Streptomycin biosynthesis in Gordonibacter massiliensis (ex Traore et al. 2017)
Subsystem of 1841863.17 (emmamglass/ProbioticsAndWomensHealth), a genome-scale metabolic model of Gordonibacter massiliensis (ex Traore et al. 2017). It holds 5 reactions and 7 genes.
The model file names no subsystems; reactions are grouped by the subsystem or pathway that their identifiers have in BiGG, VMH, KEGG or MetaCyc, so a group may be only a fragment of its pathway.
Identifiers like ele:Elen_2049 are KEGG genes, often of other species, which seem to stand in for this genome's matching genes.

1. Dttp:Alpha-D-Glucose-1-Phosphate Thymidylyltransferase, EC 2.7.7.24
   Glucose-1-phosphate + TTP <-> PPi + dTDPglucose  (cytosol)
   Genes: ele:Elen_2049

2. Dtdp-Glucose 4,6-Dehydratase, EC 4.2.1.46
   dTDPglucose -> H2O + dTDP-4-oxo-6-deoxy-D-glucose  (cytosol)
   Genes: fne:FSDG_00159 or ele:Elen_2044

3. dTDP-4-dehydro-6-deoxy-D-glucose 3,5-epimerase, EC 5.1.3.13
   dTDP-4-oxo-6-deoxy-D-glucose <-> dTDP-4-oxo-L-rhamnose  (cytosol)
   Genes: ddt:AAY81_04505

4. Dtdp-4-Dehydrorhamnose Reductase, EC 1.1.1.133
   dTDP-4-oxo-L-rhamnose + NADPH + H+ <-> dTDP-rhamnose + NADP  (cytosol)
   Genes: cpor:BED41_13425 or eyy:EGYY_09210

5. Hexokinase, EC 2.7.1.1, 2.7.1.2
   ATP + D-Glucose <-> ADP + H+ + D-glucose-6-phosphate  (cytosol)
   Genes: pcat:Pcatena_01400